A KEGG organism pathway
Organism: Corynebacterium appendicis (Prokaryotes > Bacteria > Actinomycetota > Corynebacterium)
Genes are placed on KEGG's reference pathway by orthology. The organism may not use every step.

[Reaction sequence 1]
1) Acetyl-CoA + Oxaloacetate <=> Citrate. Citrate + CoA <=> Acetyl-CoA + H2O + Oxaloacetate (R00351, EC 2.3.3.1, 2.3.3.5). Catalysed by citrate synthase: gltA2 (CAPP_03150); 2-methylcitrate synthase: prpC2 (CAPP_02170).
2) Citrate <=> cis-Aconitate. Citrate <=> cis-Aconitate + H2O (R01325, EC 4.2.1.3). Catalysed by aconitate hydratase A / 2-methylisocitrate dehydratase: acn (CAPP_06150).
3) cis-Aconitate <=> Isocitrate. Isocitrate <=> cis-Aconitate + H2O (R01900, EC 4.2.1.3). Catalysed by aconitate hydratase A / 2-methylisocitrate dehydratase: acn.
4) Isocitrate => Glyoxylate. Isocitrate <=> Succinate + Glyoxylate (R00479, EC 4.1.3.1). Catalysed by isocitrate/methylisocitrate lyase: aceA (CAPP_10960).
5) Acetyl-CoA + Glyoxylate <=> (S)-Malate. (S)-Malate + CoA <=> Acetyl-CoA + H2O + Glyoxylate (R00472, EC 2.3.3.9). Catalysed by malate synthase: glcB (CAPP_10955).
6) (S)-Malate <=> Oxaloacetate. (S)-Malate + NAD+ <=> Oxaloacetate + NADH + H+ (R00342, EC 1.1.1.37). Catalysed by malate dehydrogenase: mdh (CAPP_08930).

[Further reactions]
- Acetyl-CoA => Acetoacetyl-CoA. 2 Acetyl-CoA <=> CoA + Acetoacetyl-CoA (R00238, EC 2.3.1.9). Catalysed by acetyl-CoA C-acetyltransferase: fadI (CAPP_08130), bktB (CAPP_08910).
- Propanoyl-CoA => (S)-Methylmalonyl-CoA. ATP + Propanoyl-CoA + HCO3- <=> ADP + Orthophosphate + (S)-Methylmalonyl-CoA (R01859, EC 6.4.1.3). Catalysed by acetyl-CoA/propionyl-CoA/long-chain acyl-CoA carboxylase, biotin carboxylase, biotin carboxyl carrier protein: accC (CAPP_02205); propionyl-CoA/long-chain acyl-CoA carboxylase carboxyl transferase subunit: accD1 (CAPP_02265); acyl-CoA carboxylase epsilon subunit: CAPP_02260.
- 2-Phosphoglycolate => Glycolate. 2-Phosphoglycolate + H2O <=> Glycolate + Orthophosphate (R01334, EC 3.1.3.18). Catalysed by phosphoglycolate phosphatase: CAPP_08265.
- Hydrogen peroxide => Oxygen. 2 Hydrogen peroxide <=> Oxygen + 2 H2O (R00009, EC 1.11.1.6). Catalysed by catalase: katA (CAPP_00675), katE (CAPP_02810).
- Glycine => L-Serine. 5,10-Methylenetetrahydrofolate + Glycine + H2O <=> Tetrahydrofolate + L-Serine (R00945, EC 2.1.2.1). Catalysed by glycine hydroxymethyltransferase: glyA1 (CAPP_03930).
- Glycine => Ammonia. Glycine + Tetrahydrofolate + NAD+ <=> 5,10-Methylenetetrahydrofolate + Ammonia + CO2 + NADH + H+ (R01221, EC 1.4.1.27). Catalysed by glycine cleavage system P protein (glycine dehydrogenase): gcvP (CAPP_08100); dihydrolipoyl dehydrogenase: lpd (CAPP_00995); glycine cleavage system T protein (aminomethyltransferase): gcvT (CAPP_08105); glycine cleavage system H protein: gcvH (CAPP_08110).
- 2-Oxoglutarate + Glyoxylate => 2-Hydroxy-3-oxoadipate. 2-Hydroxy-3-oxoadipate + CO2 <=> 2-Oxoglutarate + Glyoxylate (R00474, EC 2.2.1.5). Catalysed by multifunctional 2-oxoglutarate metabolism enzyme: odhA (CAPP_04530).
- L-Glutamate => L-Glutamine. ATP + L-Glutamate + Ammonia <=> ADP + Orthophosphate + L-Glutamine (R00253, EC 6.3.1.2). Catalysed by glutamine synthetase: glnA1 (CAPP_08155), glnA2 (CAPP_08220).
- D-Glycerate => 2-Phospho-D-glycerate. D-Glycerate + ATP <=> 2-Phospho-D-glycerate + ADP (R08572, EC 2.7.1.165). Catalysed by glycerate 2-kinase: garK (CAPP_07590).

The pathway described above: Glyoxylate and dicarboxylate metabolism - Corynebacterium appendicis
KEGG pathway capp00630
Class: Metabolism > Carbohydrate metabolism

[Modules complete in this genome]
- Glyoxylate cycle (M00012)
- Glycine cleavage system (M00621)
